Organism: Fragaria vesca
Source: MapMan bin assignment (PLAZA 5.0)

Genes assigned to this bin (1):
- FvH4_3g15651

MapMan bin: DNA damage response > DNA repair polymerase activities > DNA polymerase zeta heterodimer > processivity subunit REV7
Identifier: 14.2.6.2
Parent bin: DNA damage response > DNA repair polymerase activities > DNA polymerase zeta heterodimer
